MapMan bin: Cytoskeleton organisation > microfilament network > actin filament protein
Species: Manihot esculenta
Database: MapMan bin assignment (MapMan store resource 540)
Identifier: 20.2.1
Parent bin: Cytoskeleton organisation > microfilament network

Genes assigned to this bin (11):
- LOC110628112 (actin-7)
- LOC110629878 (actin-7)
- LOC110618652 (actin)
- LOC110624447 (actin)
- LOC110622366 (actin)
- LOC110629893 (actin-7)
- LOC110620428 (actin)
- LOC110612027 (actin-104)
- LOC110624427 (actin)
- LOC110628165 (actin-7)
- LOC110618645 (actin)
